One subsystem of EMBL GEMs Pricia antarctica DSM 23421, a genome-scale metabolic model of Pricia antarctica DSM 23421: 7 reactions and 7 genes.
The model file names no subsystems; reactions are grouped by the subsystem or pathway that their identifiers have in BiGG, VMH, KEGG or MetaCyc, so a group may be only a fragment of its pathway.

- Acetyl-CoA + Decanoyl CoA <-> 3-Oxododecanoyl-CoA + CoA in the cytosol. Acetyl CoA C acyltransferase  decanoyl CoA (EC 2.3.1.16), encoded by WP_091869466.1.
- Acetyl-CoA + Dodecanoyl CoA n C120CoA <-> 3-Oxotetradecanoyl-CoA + CoA in the cytosol. Acetyl CoA C acyltransferase  dodecanoyl CoA, encoded by WP_091869466.1.
- O2 + 2 2-Methylbutanoyl-CoA -> 2 H2O + 2 Trans-2-Methylbut-2-enoyl-CoA in the cytosol. Acyl CoA dehydrogenase  2 methylbutnoyl CoA (EC 1.3.99.2), encoded by WP_091869463.1 or WP_091871432.1.
- NAD+ + Decanoyl CoA <-> Trans-Dec-2-enoyl-CoA + H+ + NADH in the cytosol. Acyl CoA dehydrogenase  decanoyl CoA (EC 1.1.1, 1.3.99.3), encoded by WP_091872237.1.
- NAD+ + Dodecanoyl CoA n C120CoA <-> H+ + NADH + Trans Dodec 2 enoyl CoA in the cytosol. Acyl CoA dehydrogenase  dodecanoyl CoA, encoded by WP_091872237.1.
- NAD+ + 3-Hydroxy-2-methylpropanoate -> H+ + NADH + S Methylmalonate semialdehyde in the cytosol. 3 hydroxyacyl CoA dehydrogenase, encoded by WP_091869469.1.
- Acetyl-CoA + 17 H+ + 6 Malonyl-CoA + 12 NADPH -> 6 CO2 + 7 CoA + 5 H2O + 12 NADP+ + Tetradecanoate (n-C14:0) in the cytosol. B-ketoacyl synthetase (n-C14:0) (EC 2.3.1.41), encoded by WP_091866994.1 and WP_091872674.1.

Subsystem: Lipids